superpathway of pyrimidine deoxyribonucleotides de novo biosynthesis

Organism: Cicer arietinum ICC4958
Source: Carietinum_icc4958Cyc enzyme list, placed on PMN pathways by enzyme name (computationally predicted pathway/genome database)

Reaction steps:
[UMP biosynthesis I]
1. 2 ATP + L-glutamine + hydrogen carbonate + H2O => L-glutamate + carbamoyl phosphate + 2 ADP + phosphate + 2 H+ (EC 6.3.5.5; CARBPSYN-RXN)
   enzyme: carbamoyl phosphate synthetase, encoded by Ca_14148, Ca_00545
2. L-aspartate + carbamoyl phosphate => H+ + N-carbamoyl-L-aspartate + phosphate (EC 2.1.3.2; ASPCARBTRANS-RXN)
   enzyme: aspartate carbamoyltransferase, encoded by Ca_13470, Ca_16478
3. H+ + N-carbamoyl-L-aspartate => (S)-dihydroorotate + H2O (EC 3.5.2.3; DIHYDROOROT-RXN)
   enzyme: dihydroorotase, encoded by Ca_17166
4. an electron-transfer quinone + (S)-dihydroorotate [in] => an electron-transfer quinol + orotate [in] (EC 1.3.5.2; DIHYDROOROTATE-DEHYDROGENASE-RXN; location: inner membrane (sensu Gram-negative Bacteria))
   enzyme: dihydroorotate dehydrogenase, encoded by Ca_28818, Ca_10731
5. 5-phospho-α-D-ribose 1-diphosphate + orotate => orotidine 5'-phosphate + diphosphate (EC 2.4.2.10; OROPRIBTRANS-RXN)
   enzyme: orotate phosphoribosyltransferase, encoded by Ca_19465, Ca_24144, Ca_20247, Ca_01712, Ca_28040, Ca_29666, Ca_11876
6. orotidine 5'-phosphate + H+ => UMP + CO2 (EC 4.1.1.23; OROTPDECARB-RXN)
   enzyme: orotidine-5'-phosphate decarboxylase, encoded by Ca_19465, Ca_24144, Ca_20247, Ca_01712, Ca_28040, Ca_28566, Ca_29666, Ca_11876
[UTP and CTP de novo biosynthesis]
7. ATP + UMP => ADP + UDP (EC 2.7.4.22, 2.7.4.14; RXN-12002)
   enzyme: UMP kinase, encoded by Ca_24186, Ca_20127, Ca_15802, Ca_11767
8. ATP + UDP => ADP + UTP (EC 2.7.4.6; UDPKIN-RXN)
   no enzyme is linked to this step in the database
9. ATP + UTP + L-glutamine + H2O => 2 H+ + ADP + phosphate + CTP + L-glutamate (EC 6.3.4.2; CTPSYN-RXN)
   enzyme: CTP synthetase, encoded by Ca_19727, Ca_20408, Ca_09845, Ca_18610
[pyrimidine deoxyribonucleotides de novo biosynthesis I]
10. UDP + a reduced thioredoxin => dUDP + an oxidized thioredoxin + H2O (EC 1.17.4.1; UDPREDUCT-RXN)
   enzyme: ribonucleoside-diphosphate reductase, encoded by Ca_24121, Ca_24569, Ca_25465, Ca_26736, Ca_15824, Ca_28750, Ca_21932
11. ATP + dUDP => ADP + dUTP (EC 2.7.4.6; DUDPKIN-RXN)
   no enzyme is linked to this step in the database
12. dUTP + H2O => H+ + dUMP + diphosphate (EC 3.6.1.23, 3.6.1.9; DUTP-PYROP-RXN)
   enzyme: dUTP diphosphatase, encoded by Ca_13103, Ca_13159, Ca_23699, Ca_24490, Ca_27989
13. a 5,10-methylenetetrahydrofolate + dUMP => dTMP + a 7,8-dihydrofolate (EC 2.1.1.45; THYMIDYLATESYN-RXN)
   enzyme: thymidylate synthase, encoded by Ca_14468, Ca_18856
14. ATP + dTMP => ADP + dTDP (EC 2.7.4.12, 2.7.4.13, 2.7.4.9; DTMPKI-RXN)
   enzyme: dTMP kinase, encoded by Ca_01778
15. ATP + dTDP => ADP + dTTP (EC 2.7.4.6; DTDPKIN-RXN)
   no enzyme is linked to this step in the database
16. H2O + CTP => H+ + phosphate + CDP (EC 3.6.1.15; RXN-12195)
   no enzyme is linked to this step in the database
17. CDP + a reduced thioredoxin => dCDP + an oxidized thioredoxin + H2O (EC 1.17.4.1; CDPREDUCT-RXN)
   enzyme: ribonucleoside-diphosphate reductase, encoded by Ca_24121, Ca_24569, Ca_25465, Ca_26736, Ca_15824, Ca_28750, Ca_21932
18. ATP + dCDP => ADP + dCTP (EC 2.7.4.6; DCDPKIN-RXN)
   no enzyme is linked to this step in the database

Genes (38): Ca_14148, Ca_00545, Ca_13470, Ca_16478, Ca_17166, Ca_28818, Ca_10731, Ca_19465, Ca_24144, Ca_20247, Ca_01712, Ca_28040, Ca_29666, Ca_11876, Ca_28566, Ca_24186, Ca_20127, Ca_15802, Ca_11767, Ca_19727, Ca_20408, Ca_09845, Ca_18610, Ca_24121, Ca_24569, Ca_25465, Ca_26736, Ca_15824, Ca_28750, Ca_21932, Ca_13103, Ca_13159, Ca_23699, Ca_24490, Ca_27989, Ca_14468, Ca_18856, Ca_01778

Identifier: PWY-7211
Pathway class: Pyrimidine Deoxyribonucleotide De Novo Biosynthesis
Sub-pathways: UTP and CTP de novo biosynthesis; UMP biosynthesis I; superpathway of pyrimidine ribonucleotides de novo biosynthesis; pyrimidine deoxyribonucleotides de novo biosynthesis I
Linked pathways: L-glutamine -> L-glutamine biosynthesis I; L-aspartate -> L-aspartate biosynthesis

Summary (from the reference record of this pathway):
General Background Pyrimidine and purine nucleoside triphosphates are the activated precursors of DNA and RNA. The pyrimidine deoxyribonucleoside triphosphate dCTP and dTTP are incorporated into DNA while the ribonucleoside triphosphates CTP and UTP are incorporated into RNA. In addition, their diphosphates form activated derivatives of other molecules, such as UDP-α-D-glucose, CMP-3-deoxy-β-D-manno-octulosonate and dTDP-α-D-fucopyranose, for use in biosynthesis of polysaccharides, glycoproteins and phospholipids [PMID 9576794, 12369616, 16024685, 16669783]. In addition to de novo biosynthesis, salvage pathways reutilize exogenous free bases and nucleosides and some of the resulting pyrimidine nucleotides can enter the de novo biosynthesis pathways (see pyrimidine ribonucleosides salvage I, pyrimidine nucleobases salvage I and pyrimidine deoxyribonucleosides salvage). The de novo biosynthetic pathways consume relatively large amounts of high energy phosphate and reducing power, and thus organisms prefer to use salvage pathways when possible. However, the de novo biosynthetic pathways are necessary when exogenous precursors are limiting. In order to conserve resources, the de novo pathways are regulated both by allosteric enzymes and at the gene expression level. These essential, evolutionarily conserved biosynthetic and salvage pathways are found in both prokaryotes and eukaryotes. The pyrimidine nucleotide de novo biosynthetic pathway derives in part from the central metabolic precursors oxaloacetate and D-ribose 5-phosphate. L-aspartate, a precursor of pyrimidine ribonucleotides, is derived from oxaloacetate, which is generated in the TCA cycle. About This Pathway This superpathway illustrates the universal do novo biosynthetic route for producing pyrimidine ribonucleotides (CDP and UDP), and the most common route in which these ribonucleotides are converted to the deoxyribonucleotides, including the DNA-specific thymine deoxyribonucleoside triphosphate dTTP. This pathway is universal, and is found in archaea, bacteria, fungi, plants and animals. Deoxyribonucleotides are synthesized by reduction of ribonucleotides at the C2' position, which in this pathway is catalyzed by the rate-limiting enzyme EC 1.17.4.1, ribonucleoside-diphosphate reductase. Since this enzyme, which plays a central role in DNA replication and repair, can only perform the reduction of nucleoside-diphosphates, the conversion of the product of de novo biosynthesis, UMP, to a deoxyuridine form requires phosphorylation to UDP followed by reduction to dUDP. Likewise, reduction of the first cytidine-nucleotide that is formed de novo, CTP, to a deoxycytidine form requires dephosphorylation to CDP followed by reduction to dCDP. Formation of the DNA-specific end product dTTP requires reductive methylation of dUMP to dTMP by 5,10-methylenetetrahydropteroyl mono-L-glutamate catalyzed by thymidylate synthase (EC 2.1.1.45). The enzyme only accepts the mono-phosphorylated form dUMP. Thus, the first deoxyuridine nucleotide that is formed, dUDP, needs to be converted to the monophosphate form. This is done in two steps - phosphorylation to dUTP, followed by the removal of a diphosphate group, resulting in dUMP. Once dTMP is formed, two phosphorylations follow to form dTTP. The first step is catalyzed by the highly specific thymidylate kinase, while the second step is catalyzed by the broad substrate range enzyme nucleoside diphosphate kinase. In organisms that contain the enzyme dCTP deaminase (EC 3.5.4.13"), a second route forms dUMP from dCDP. dCDP is phosphorylated to dCTP, followed by deamination to dUTP and hydrolysis to dUMP (see pyrimidine deoxyribonucleotides de novo biosynthesis II).
